A KEGG organism pathway
Organism: Vibrio tarriae (Prokaryotes > Bacteria > other Gammaproteobacteria > Vibrio)
Derived from the reference map by orthology, which does not show that the pathway is active here.
Only part of this genome's gene assignments is listed here.

Reactions
  1D-myo-Inositol 3-phosphate => myo-Inositol. 1D-myo-Inositol 3-phosphate + H2O <=> myo-Inositol + Orthophosphate (R01187, EC 3.1.3.25). Catalysed by myo-inositol-1(or 4)-monophosphatase: CEQ48_15145.
  Inositol 1-phosphate => myo-Inositol. Inositol 1-phosphate + H2O <=> myo-Inositol + Orthophosphate (R01185, EC 3.1.3.25). Catalysed by myo-inositol-1(or 4)-monophosphatase: CEQ48_15145.
  Glycerone phosphate => D-Glyceraldehyde 3-phosphate. D-Glyceraldehyde 3-phosphate <=> Glycerone phosphate (R01015, EC 5.3.1.1). Catalysed by triosephosphate isomerase (TIM): CEQ48_05685.
  myo-Inositol 4-phosphate => myo-Inositol. myo-Inositol 4-phosphate + H2O <=> myo-Inositol + Orthophosphate (R01186, EC 3.1.3.25). Catalysed by myo-inositol-1(or 4)-monophosphatase: CEQ48_15145.

This pathway is Inositol phosphate metabolism - Vibrio tarriae.
KEGG pathway vti00562
Class: Metabolism > Carbohydrate metabolism
